# Cell cycle organisation > germline development > central cell fertilization

Organism: Lactuca sativa
Source: MapMan bin assignment (PLAZA 5.0)

Cell cycle organisation > germline development > central cell fertilization > regulatory factor (GLAUCE) (1):
- Lsat_1_v5_gn_0_14521

Identifier: 13.7.3
Parent bin: Cell cycle organisation > germline development
Child terms with annotated genes: Cell cycle organisation > germline development > central cell fertilization > regulatory factor (GLAUCE) (1)
